Lipoic acid metabolism in Pseudogulbenkiania sp. (strain NH8B)
Subsystem of Path2Models BMID000000141975, a genome-scale metabolic model of Pseudogulbenkiania sp. (strain NH8B). It holds 6 reactions and 4 genes.
The model assigns no subsystems; reactions are grouped by the KEGG pathway of their KEGG reaction, so a group may be only a fragment of its pathway. Arrows are two-way because the pipeline did not curate directions.

reaction | equation | compartment | EC | gene rule | PMID
MNXR60509_i: R07771 | AMP + a [lipoyl-carrier protein] N6-lipoyl-L-lysine <-> lipoyl-AMP(1-) + apoprotein | intracellular | 2.7.7.63 | NH8B_2458 | -
MNXR8719_i: ATP:lipoate adenylyltransferase | H(+) + lipoate + ATP <-> diphosphate(3-) + lipoyl-AMP(1-) | intracellular | 2.7.7.63 | NH8B_2458 | -
MNXR60508_i: lipoyl-[acp]:protein N6-lipoyltransferase | holo-[acyl-carrier protein] + a [lipoyl-carrier protein] N6-lipoyl-L-lysine <-> Lipoyl-[acp] + apoprotein | intracellular | 2.3.1.181 | NH8B_1697 | -
MNXR60507_i: octanoyl-[acp]:sulfur sulfurtransferase | 2 5'-deoxyadenosine + 2 L-methionine zwitterion + Lipoyl-[acp] <-> 2 S-adenosyl-L-methionine + 2 a sulfur acceptor + octanoyl-[acyl-carrier protein] | intracellular | 2.8.1.8 | NH8B_1698 or NH8B_2216 | -
MNXR60506_i: protein N6-(octanoyl)lysine:sulfur sulfurtransferase | 2 5'-deoxyadenosine + 2 L-methionine zwitterion + a [lipoyl-carrier protein] N6-lipoyl-L-lysine <-> 2 S-adenosyl-L-methionine + Protein N6-(octanoyl)lysine + 2 a sulfur acceptor | intracellular | 2.8.1.8 | NH8B_1698 or NH8B_2216 | -
MNXR48828_i: octanoyl-[acp]:protein N6-octanoyltransferase | apoprotein + octanoyl-[acyl-carrier protein] <-> Protein N6-(octanoyl)lysine + holo-[acyl-carrier protein] | intracellular | 2.3.1.181 | NH8B_1697 | -

Genes: NH8B_1698, NH8B_2216, NH8B_1697, NH8B_2458